Lipoprotein biosynthesis (N-acyl transfer) in Posidoniimonas polymericola

Class: Protein modification. Proteins placed by automatic annotation (unreviewed entries).

Member: apolipoprotein N-acyltransferase (EC 2.3.1.269). Genes: lnt (Pla123a_32550, A0A5C5YI59)
  N-terminal S-1,2-diacyl-sn-glyceryl-L-cysteinyl-[lipoprotein] + a glycerophospholipid = N-acyl-S-1,2-diacyl-sn-glyceryl-L-cysteinyl-[lipoprotein] + a 2-acyl-sn-glycero-3-phospholipid + H(+) [RHEA:48228]
